A KEGG organism pathway
Organism: Pseudomonas bijieensis (Prokaryotes > Bacteria > other Gammaproteobacteria > Pseudomonas)
Derived from the reference map by orthology, which does not show that the pathway is active here.

Reaction sequence 1 (genes listed for only part of it)
Step 1: Triacylglycerol => 1,2-Diacyl-sn-glycerol. Triacylglycerol + H2O <=> 1,2-Diacyl-sn-glycerol + Fatty acid (R02250, EC 3.1.1.3). Catalysed by triacylglycerol lipase: GN234_07195, GN234_15095.
Step 2: 1,2-Diacyl-sn-glycerol => 1-Acylglycerol. 1,2-Diacyl-sn-glycerol + H2O <=> 1-Acylglycerol + Fatty acid (R02687, EC 3.1.1.3). Catalysed by triacylglycerol lipase: GN234_07195, GN234_15095.
Step 3: 1-Acylglycerol => Glycerol. Reaction R01351. No gene is listed for this step.

Further reactions
sn-Glycerol 3-phosphate => 1-Acyl-sn-glycerol 3-phosphate. sn-Glycerol 3-phosphate + Acyl-CoA <=> 1-Acyl-sn-glycerol 3-phosphate + CoA (R00851, EC 2.3.1.15). Catalysed by glycerol-3-phosphate O-acyltransferase: plsB (GN234_12695).
1-Acyl-sn-glycerol 3-phosphate => Phosphatidate. Phosphatidate + CoA <=> 1-Acyl-sn-glycerol 3-phosphate + Acyl-CoA (R02241, EC 2.3.1.51). Catalysed by 1-acyl-sn-glycerol-3-phosphate acyltransferase: GN234_18305, GN234_27125.
Glycerol => sn-Glycerol 3-phosphate. ATP + Glycerol <=> ADP + sn-Glycerol 3-phosphate (R00847, EC 2.7.1.30). Catalysed by glycerol kinase: glpK (GN234_24950).
Acyl phosphate + sn-Glycerol 3-phosphate => 1-Acyl-sn-glycerol 3-phosphate. Acyl phosphate + sn-Glycerol 3-phosphate <=> 1-Acyl-sn-glycerol 3-phosphate + Orthophosphate (R12241, EC 2.3.1.275). Catalysed by acyl phosphate:glycerol-3-phosphate acyltransferase: plsY (GN234_21030).
1,2-Diacyl-sn-glycerol => Phosphatidate. ATP + 1,2-Diacyl-sn-glycerol <=> ADP + Phosphatidate (R02240, EC 2.7.1.107). Catalysed by diacylglycerol kinase (ATP): GN234_12275.
D-Glyceraldehyde <=> D-Glycerate. D-Glyceraldehyde + NAD+ + H2O <=> D-Glycerate + NADH + H+ (R01752, EC 1.2.1.3). Catalysed by aldehyde dehydrogenase (NAD+): GN234_06735, GN234_28665, GN234_29385.
D-Glycerate => 2-Phospho-D-glycerate. D-Glycerate + ATP <=> 2-Phospho-D-glycerate + ADP (R08572, EC 2.7.1.165). Catalysed by glycerate 2-kinase: GN234_06370; glycerate 2-kinase: GN234_26285.
Glycerol <=> D-Glyceraldehyde. Glycerol + NADP+ <=> D-Glyceraldehyde + NADPH + H+ (R01041, EC 1.1.1.2). Catalysed by alcohol dehydrogenase (NADP+): GN234_08325, GN234_27015.
Acyl-[acyl-carrier protein] => Acyl phosphate. Acyl-[acyl-carrier protein] + Orthophosphate <=> Acyl phosphate + Acyl-carrier protein (R12240, EC 2.3.1.274). Catalysed by phosphate acyltransferase: plsX (GN234_26865).

Compounds on the reference map, across all species
UDP-glucose; Acyl-CoA; sn-Glycerol 3-phosphate; D-Glucose 1-phosphate; Glycerone phosphate; Glycerol; Fatty acid; Acyl-[acyl-carrier protein]; Glycerone; 3-Phospho-D-glycerate; D-Glycerate; Phosphatidate; Triacylglycerol; D-Glyceraldehyde; 2-Phospho-D-glycerate; 1,2-Diacyl-sn-glycerol; 1-Acyl-sn-glycerol 3-phosphate; 3-Hydroxypropanal; 1-Acylglycerol; Acyl phosphate; Propane-1,3-diol; 1,2-Diacyl-3-beta-D-galactosyl-sn-glycerol; 3-D-Glucosyl-1,2-diacylglycerol; 2-Acyl-3-O-(beta-D-galactosyl)-sn-glycerol; 1,2-Diacyl-3-[3-(alpha-D-N-acetylneuraminyl)-beta-D-galactosyl]-sn-glycerol; 3-beta-D-Galactosyl-sn-glycerol; Digalactosyl-diacylglycerol; Acyl1-monogalactosyl-diacylglycerol; Diglucosyldiacylglycerol; Glycerophosphoglycoglycerolipid; Lipoteichoic acid; 1,2-Diacyl-3-alpha-D-glucosyl-sn-glycerol; alpha-Kojibiosyldiacylglycerol; UDP-6-sulfoquinovose; Sulfoquinovosyldiacylglycerol; Glycerophosphoglycoglycerolipid; Lipoteichoic acid; 1,2-Diacyl-3-O-[beta-D-galactosyl-(1->6)-beta-D-galactosyl]-sn-glycerol

The pathway described above: Glycerolipid metabolism - Pseudomonas bijieensis
KEGG pathway pbz00561
Class: Metabolism > Lipid metabolism

Related pathways
Glycolysis / Gluconeogenesis; Fatty acid degradation; Glycerophospholipid metabolism
